Organism: Zostera marina
Source: MapMan bin assignment (PLAZA 5.0)

Genes assigned to this bin (1):
- Zosma05g08390

MapMan bin: RNA processing > pre-mRNA splicing > U2-type-intron-specific major spliceosome > U1 small nuclear ribonucleoprotein particle (snRNP) > pre-mRNA splicing regulator (DDX5)
Identifier: 16.2.1.1.4
Parent bin: RNA processing > pre-mRNA splicing > U2-type-intron-specific major spliceosome > U1 small nuclear ribonucleoprotein particle (snRNP)
